Hexose metabolism in Halodesulfovibrio spirochaetisodalis

Class: Carbohydrate metabolism. Proteins placed by automatic annotation (unreviewed entries).

Member: aldose 1-epimerase (EC 5.1.3.3). Genes: SP90_00885 (A0A1B7XQ70)
  alpha-D-glucose = beta-D-glucose [RHEA:10264]
